CTP biosynthesis via de novo pathway in Flavobacterium xueshanense

Class: Pyrimidine metabolism. Proteins placed by automatic annotation (unreviewed entries).

Sub-pathway: UDP from UMP (UMPK route)
Step 1 of 1: UMP kinase (EC 2.7.4.22). Genes: pyrH (SAMN04488131_11414, A0A1I2HG03)
  UMP + ATP = UDP + ADP [RHEA:24400]

Sub-pathway: CTP from UDP
Step 2 of 2: CTP synthase (glutamine hydrolyzing) (EC 6.3.4.2). Genes: pyrG (SAMN04488131_1253, A0A1I2IW89)
  UTP + L-glutamine + ATP + H2O = CTP + L-glutamate + ADP + phosphate + 2 H(+) [RHEA:26426]
  L-glutamine + H2O = L-glutamate + NH4(+) [RHEA:15889]
  UTP + NH4(+) + ATP = CTP + ADP + phosphate + 2 H(+) [RHEA:16597]
